Organism: Nocardioides ginsengisegetis. Proteins placed by automatic annotation (unreviewed entries).

Sub-pathway: L-glutamate from L-proline
Step 1 of 2: proline dehydrogenase (EC 1.5.5.2). Genes: FB382_003472 (A0A7W3PB43)
  L-proline + a quinone = (S)-1-pyrroline-5-carboxylate + a quinol + H(+) [RHEA:23784]
Step 2 of 2: L-glutamate gamma-semialdehyde dehydrogenase (EC 1.2.1.88). Genes: FB382_002741 (A0A7W3PA73)
  L-glutamate 5-semialdehyde + NAD(+) + H2O = L-glutamate + NADH + 2 H(+) [RHEA:30235]

Pathway: L-proline degradation into L-glutamate (amino-acid degradation) in Nocardioides ginsengisegetis.
